Amino sugar and nucleotide sugar metabolism - Nitratireductor kimnyeongensis
KEGG pathway nki00520
Organism: Nitratireductor kimnyeongensis (Prokaryotes > Bacteria > Alphaproteobacteria > Nitratireductor)
The steps and any description are KEGG's general ones. This genome's genes are matched to them by orthology.
Class: Metabolism > Carbohydrate metabolism

UDP-MurNAc biosynthesis, Fru-6P => UDP-MurNAc (module M00995, complete in this genome):
(1) D-Fructose 6-phosphate => D-Glucosamine 6-phosphate. L-Glutamine + D-Fructose 6-phosphate <=> L-Glutamate + D-Glucosamine 6-phosphate (R00768, EC 2.6.1.16). Catalysed by glutamine---fructose-6-phosphate transaminase (isomerizing): KW403_07805, glmS (KW403_17640).
(2) D-Glucosamine 6-phosphate <=> alpha-D-Glucosamine 1-phosphate. alpha-D-Glucosamine 1-phosphate <=> D-Glucosamine 6-phosphate (R02060, EC 5.4.2.10). Catalysed by phosphoglucosamine mutase: glmM (KW403_07970).
(3) alpha-D-Glucosamine 1-phosphate => N-Acetyl-alpha-D-glucosamine 1-phosphate. Acetyl-CoA + alpha-D-Glucosamine 1-phosphate <=> CoA + N-Acetyl-alpha-D-glucosamine 1-phosphate (R05332, EC 2.3.1.157). Catalysed by bifunctional UDP-N-acetylglucosamine pyrophosphorylase / glucosamine-1-phosphate N-acetyltransferase: glmU (KW403_17645).
(4) N-Acetyl-alpha-D-glucosamine 1-phosphate => UDP-N-acetyl-alpha-D-glucosamine. UTP + N-Acetyl-alpha-D-glucosamine 1-phosphate <=> Diphosphate + UDP-N-acetyl-alpha-D-glucosamine (R00416, EC 2.7.7.23). Catalysed by bifunctional UDP-N-acetylglucosamine pyrophosphorylase / glucosamine-1-phosphate N-acetyltransferase: glmU.
(5) UDP-N-acetyl-alpha-D-glucosamine => UDP-N-acetyl-3-(1-carboxyvinyl)-D-glucosamine. Phosphoenolpyruvate + UDP-N-acetyl-alpha-D-glucosamine <=> UDP-N-acetyl-3-(1-carboxyvinyl)-D-glucosamine + Orthophosphate (R00660, EC 2.5.1.7). Catalysed by UDP-N-acetylglucosamine 1-carboxyvinyltransferase: murA (KW403_09035), murA (KW403_12035).
(6) UDP-N-acetyl-3-(1-carboxyvinyl)-D-glucosamine => UDP-N-acetylmuramate. UDP-N-acetylmuramate + NAD+ <=> UDP-N-acetyl-3-(1-carboxyvinyl)-D-glucosamine + NADH + H+ (R03191, EC 1.3.1.98). Catalysed by UDP-N-acetylmuramate dehydrogenase: murB (KW403_01805). Alternatively: UDP-N-acetylmuramate + NADP+ <=> UDP-N-acetyl-3-(1-carboxyvinyl)-D-glucosamine + NADPH + H+ (R03192, EC 1.3.1.98). Catalysed by UDP-N-acetylmuramate dehydrogenase: murB.

UDP-Glc biosynthesis, Glc => UDP-Glc (module M00549, complete in this genome):
(1) alpha-D-Glucose => alpha-D-Glucose 6-phosphate. ATP + alpha-D-Glucose <=> ADP + alpha-D-Glucose 6-phosphate (R01786, EC 2.7.1.2). Catalysed by glucokinase: KW403_08355.
(2) alpha-D-Glucose 6-phosphate <=> D-Glucose 1-phosphate. D-Glucose 1-phosphate <=> alpha-D-Glucose 6-phosphate (R00959, EC 5.4.2.2). Catalysed by phosphomannomutase / phosphoglucomutase: KW403_14360.
(3) D-Glucose 1-phosphate <=> UDP-glucose. UTP + D-Glucose 1-phosphate <=> Diphosphate + UDP-glucose (R00289, EC 2.7.7.9). Catalysed by UTP--glucose-1-phosphate uridylyltransferase: galU (KW403_03875).

UDP-Galf biosynthesis, UDP-Glc => UDP-Galf (module M01004, complete in this genome):
(1) UDP-glucose <=> UDP-alpha-D-galactose (R00291, EC 5.1.3.2). Catalysed by UDP-glucose 4-epimerase: galE (KW403_14325).
(2) UDP-alpha-D-galactose <=> UDP-alpha-D-galactofuranose (R00505, EC 5.4.99.9). Catalysed by UDP-galactopyranose mutase: glf (KW403_13140).

UDP-MurNAc biosynthesis, anhMurNAc => UDP-MurNAc (module M00996, partly present):
(1) 1,6-Anhydro-N-acetyl-beta-muramate => N-Acetylmuramic acid 6-phosphate. ATP + 1,6-Anhydro-N-acetyl-beta-muramate + H2O <=> ADP + N-Acetylmuramic acid 6-phosphate (R12755, EC 2.7.1.170). Catalysed by anhydro-N-acetylmuramic acid kinase: KW403_09155.
(2) N-Acetylmuramic acid 6-phosphate => N-Acetylmuramate. Reaction R11785. No gene is listed for this step.
(3) N-Acetylmuramate => N-Acetylmuramic acid alpha-1-phosphate. N-Acetylmuramate + ATP <=> N-Acetylmuramic acid alpha-1-phosphate + ADP (R11024, EC 2.7.1.221). Catalysed by N-acetylmuramate 1-kinase: tsaE (KW403_08305).
(4) N-Acetylmuramic acid alpha-1-phosphate => UDP-N-acetylmuramate. N-Acetylmuramic acid alpha-1-phosphate + UTP <=> UDP-N-acetylmuramate + Diphosphate (R11025, EC 2.7.7.99). Catalysed by N-acetyl-alpha-D-muramate 1-phosphate uridylyltransferase: KW403_08310.

GDP-Man biosynthesis, Man => GDP-Man (module M01015, partly present):
(1) D-Mannose => D-Mannose 6-phosphate. Reaction R01326. No gene is listed for this step.
(2) D-Mannose 6-phosphate <=> D-Mannose 1-phosphate (R01818, EC 5.4.2.8). Catalysed by phosphomannomutase / phosphoglucomutase: KW403_14360.
(3) D-Mannose 1-phosphate <=> GDP-mannose. GTP + D-Mannose 1-phosphate <=> Diphosphate + GDP-mannose (R00885, EC 2.7.7.13). Catalysed by mannose-1-phosphate guanylyltransferase: KW403_14335.

Further reactions:
- D-Glucosamine 6-phosphate => D-Fructose 6-phosphate. D-Glucosamine 6-phosphate + H2O <=> D-Fructose 6-phosphate + Ammonia (R00765, EC 3.5.99.6). Catalysed by glucosamine-6-phosphate deaminase: KW403_18260.
- Chitin => N-Acetyl-D-glucosamine. Chitin + H2O <=> N-Acetyl-D-glucosamine + Chitin (R01206, EC 3.2.1.14). Catalysed by chitinase: KW403_15470.
- N-Acetyl-D-glucosamine 6-phosphate => D-Glucosamine 6-phosphate. N-Acetyl-D-glucosamine 6-phosphate + H2O <=> D-Glucosamine 6-phosphate + Acetate (R02059, EC 3.5.1.25). Catalysed by N-acetylglucosamine-6-phosphate deacetylase: nagA (KW403_04305), KW403_18250.
- N-Acetyl-D-glucosamine => N-Acetyl-alpha-D-glucosamine 1-phosphate. N-Acetyl-D-glucosamine + ATP <=> N-Acetyl-alpha-D-glucosamine 1-phosphate + ADP (R08968, EC 2.7.1.162, 2.7.1.-). Catalysed by N-acetylmuramate 1-kinase: tsaE.
- D-Glucosamine => D-Glucosamine 6-phosphate. ATP + D-Glucosamine <=> ADP + D-Glucosamine 6-phosphate (R01961, EC 2.7.1.8). Catalysed by glucosamine kinase: KW403_04315, KW403_09030.
- Chitin => Chitobiose. Chitin + H2O <=> Chitobiose + Chitin (R02334, EC 3.2.1.14). Catalysed by chitinase: KW403_15470.
- Chitobiose => N-Acetyl-D-glucosamine. Chitobiose + H2O <=> 2 N-Acetyl-D-glucosamine (R00022, EC 3.2.1.52). Catalysed by beta-N-acetylhexosaminidase: nagZ (KW403_00955).
- N-Acetylmuramic acid 6-phosphate <=> N-Acetyl-D-glucosamine 6-phosphate. (R)-Lactate + N-Acetyl-D-glucosamine 6-phosphate <=> N-Acetylmuramic acid 6-phosphate + H2O (R08555, EC 4.2.1.126). Catalysed by N-acetylmuramic acid 6-phosphate etherase: KW403_07810, murQ (KW403_09125).
- alpha-D-Glucose 6-phosphate <=> beta-D-Fructose 6-phosphate (R02740, EC 5.3.1.9). Catalysed by glucose-6-phosphate isomerase: pgi (KW403_09120).
- alpha-D-Glucose 6-phosphate <=> D-Fructose 6-phosphate (R13199, EC 5.3.1.9). Catalysed by glucose-6-phosphate isomerase: pgi.
- UDP-glucose => UDP-6-sulfoquinovose. UDP-glucose + Sulfite <=> UDP-6-sulfoquinovose + H2O (R05775, EC 3.13.1.1). Catalysed by UDP-sulfoquinovose synthase: KW403_02555.
- UDP-L-arabinose <=> UDP-L-arabinofuranose (R09009, EC 5.4.99.9). Catalysed by UDP-galactopyranose mutase: glf.
- D-Mannose => D-Mannose 6-phosphate. Protein N(pi)-phospho-L-histidine + D-Mannose <=> Protein histidine + D-Mannose 6-phosphate (R02630, EC 2.7.1.191). Catalysed by mannose PTS system EIIA component: KW403_08285.
- D-Fructose => D-Fructose 6-phosphate. ATP + D-Fructose <=> ADP + D-Fructose 6-phosphate (R00760, EC 2.7.1.4). Catalysed by fructokinase: KW403_14385.

Other genes on the map:
- KW403_09165: dihydrodipicolinate synthase family protein [K01639; EC 4.1.3.3]

Compounds on the reference map, across all species:
UDP-glucose; D-Glucose; UDP-N-acetyl-alpha-D-glucosamine; UDP-alpha-D-galactose; D-Fructose 6-phosphate; D-Fructose; GDP-mannose; D-Glucose 1-phosphate; CMP-N-acetylneuraminate; N-Acetyl-D-glucosamine; D-Mannose; UDP-glucuronate; D-Xylose; UDP-D-xylose; D-Glucuronate; UDP-N-acetyl-D-galactosamine; D-Arabinose; L-Arabinose; alpha-D-Glucose; N-Acetylneuraminate; D-Mannose 6-phosphate; GDP-L-fucose; D-Glucosamine; D-Galacturonate; D-Glucosamine 6-phosphate; N-Acetyl-D-glucosamine 6-phosphate; GDP-glucose; alpha-D-Galactose 1-phosphate; Chitin; ADP-glucose; CDP-glucose; UDP-D-galacturonate; D-Mannose 1-phosphate; N-Acetyl-D-mannosamine; alpha-D-Glucose 6-phosphate; Pectin; Chitosan; UDP-L-arabinose; GDP-D-mannuronate; alpha-D-Galactose; Ferricytochrome b5; Ferrocytochrome b5; L-Fucose; UDP-N-acetylmuramate; N-Acetyl-D-galactosamine; UDP-N-acetyl-D-mannosamine; CDP-4-dehydro-6-deoxy-D-glucose; GDP-4-dehydro-6-deoxy-D-mannose; UDP-apiose; Chitobiose; CDP-abequose; UDP-L-rhamnose; GDP-L-galactose; 1,4-beta-D-Xylan; Arabinan; N-Acetylmuramate; GDP-6-deoxy-D-talose; L-Fucose 1-phosphate; GDP-6-deoxy-D-mannose; N-Glycoloyl-neuraminate; CDP-3,6-dideoxy-D-glucose; CDP-3,6-dideoxy-D-mannose; CMP-N-glycoloylneuraminate; UDP-alpha-D-galactofuranose; beta-L-Arabinose 1-phosphate; 1-Phospho-alpha-D-galacturonate; UDP-4-dehydro-6-deoxy-D-glucose; N-Acetyl-D-mannosamine 6-phosphate; CDP-4-dehydro-3,6-dideoxy-D-glucose; N-Acetyl-alpha-D-glucosamine 1-phosphate; UDP-N-acetyl-2-amino-2-deoxy-D-glucuronate; UDP-2-acetamido-4-dehydro-2,6-dideoxyglucose; UDP-2-acetamido-4-amino-2,4,6-trideoxy-alpha-D-glucose; UDP-N-acetyl-3-(1-carboxyvinyl)-D-glucosamine; D-Glucuronate 1-phosphate; D-Glucosaminide; alpha-D-Glucosamine 1-phosphate; UDP-N-acetyl-D-mannosaminouronate; N-Acetylneuraminate 9-phosphate; D-Galactosamine 6-phosphate; UDP-6-sulfoquinovose; UDP-N-acetyl-D-galactosaminuronic acid; GDP-L-gulose; UDP-L-Ara4N; UDP-L-Ara4FN; UDP-L-Ara4O; Undecaprenyl phosphate alpha-L-Ara4FN; Undecaprenyl phosphate alpha-L-Ara4N; alpha-D-Arabinopyranose 1-phosphate; N-Acetylmuramic acid 6-phosphate; GDP-D-arabinopyranose; CDP-4-dehydro-3,6-dideoxy-D-glucose epimer; CDP-ascarylose; UDP-4-keto-rhamnose; N-Acetyl-alpha-D-galactosamine 1-phosphate; UDP-L-arabinofuranose; UDP-2,3-diacetamido-2,3-dideoxy-alpha-D-glucuronate; UDP-2,3-diacetamido-2,3-dideoxy-alpha-D-mannuronate; 1,6-Anhydro-N-acetyl-beta-muramate; UDP-2-acetamido-2,6-dideoxy-beta-L-arabino-hexos-4-ulose; UDP-4-amino-4,6-dideoxy-N-acetyl-beta-L-altrosamine; UDP-2,4-bis(acetamido)-2,4,6-trideoxy-beta-L-altropyranose; 2,4-Bis(acetamido)-2,4,6-trideoxy-beta-L-altropyranose; Pseudaminic acid; CMP-pseudaminic acid; UDP-N,N'-diacetylbacillosamine; UDP-2-acetamido-3-amino-2,3-dideoxy-alpha-D-glucuronate; UDP-2-acetamido-2-deoxy-alpha-D-ribo-hex-3-uluronate; N,N'-Diacetyllegionaminate; CMP-N,N'-diacetyllegionaminate; 2,4-Diacetamido-2,4,6-trideoxy-D-mannopyranose; GDP-4-amino-4,6-dideoxy-alpha-D-mannose; GDP-4-acetamido-4,6-dideoxy-alpha-D-mannose; 3-Deoxy-D-glycero-D-galacto-non-2-ulopyranosonate; N-Acetylmuramic acid alpha-1-phosphate; 3-Deoxy-D-glycero-D-galacto-non-2-ulopyranosonate 9-phosphate; CMP-3-deoxy-D-glycero-D-galacto-non-2-ulopyranosonate; alpha-D-Galactosamine 1-phosphate

Modules complete in this genome:
- UDP-Glc biosynthesis, Glc => UDP-Glc (M00549)
- UDP-GlcNAc biosynthesis, prokaryotes, Fru-6P => UDP-GlcNAc (M00909)
- UDP-MurNAc biosynthesis, Fru-6P => UDP-MurNAc (M00995)
- UDP-Galf biosynthesis, UDP-Glc => UDP-Galf (M01004)

Related pathways:
- Glycolysis / Gluconeogenesis; Pentose and glucuronate interconversions; Fructose and mannose metabolism; Galactose metabolism; Ascorbate and aldarate metabolism; Starch and sucrose metabolism; Lipopolysaccharide biosynthesis; Peptidoglycan biosynthesis
